Protoheme biosynthesis in Thauera phenylacetica B4P

Class: Porphyrin-containing compound metabolism. Proteins placed by automatic annotation (unreviewed entries).

Sub-pathway: protoheme from protoporphyrin-IX
Step 1 of 1: protoporphyrin ferrochelatase (EC 4.98.1.1); coproporphyrin ferrochelatase (EC 4.99.1.9). Genes: hemH (C667_20959, N6ZL64)
  heme b + 2 H(+) = protoporphyrin IX + Fe(2+) [RHEA:22584]
  Fe-coproporphyrin III + 2 H(+) = coproporphyrin III + Fe(2+) [RHEA:49572]

Not placed at a step:
Other members. Genes: C667_14287 (N6YXV2)
